Lysine biosynthesis - Limosilactobacillus fermentum F-6
KEGG pathway lff00300
Organism: Limosilactobacillus fermentum F-6 (Prokaryotes > Bacteria > Bacilli > Limosilactobacillus)
The steps and any description are KEGG's general ones. This genome's genes are matched to them by orthology.
Class: Metabolism > Amino acid metabolism

Lysine biosynthesis, acetyl-DAP pathway, aspartate => lysine (module M00525, complete in this genome):
1) L-Aspartate => 4-Phospho-L-aspartate. ATP + L-Aspartate <=> ADP + 4-Phospho-L-aspartate (R00480, EC 2.7.2.4). Catalysed by aspartate kinase: LBFF_0902.
2) 4-Phospho-L-aspartate => L-Aspartate 4-semialdehyde. L-Aspartate 4-semialdehyde + Orthophosphate + NADP+ <=> 4-Phospho-L-aspartate + NADPH + H+ (R02291, EC 1.2.1.11). Catalysed by aspartate-semialdehyde dehydrogenase: LBFF_0909.
3) L-Aspartate 4-semialdehyde => (2S,4S)-4-Hydroxy-2,3,4,5-tetrahydrodipicolinate. L-Aspartate 4-semialdehyde + Pyruvate <=> (2S,4S)-4-Hydroxy-2,3,4,5-tetrahydrodipicolinate + H2O (R10147, EC 4.3.3.7). Catalysed by 4-hydroxy-tetrahydrodipicolinate synthase: LBFF_0906.
4) (2S,4S)-4-Hydroxy-2,3,4,5-tetrahydrodipicolinate => 2,3,4,5-Tetrahydrodipicolinate. 2,3,4,5-Tetrahydrodipicolinate + NAD+ + H2O <=> (2S,4S)-4-Hydroxy-2,3,4,5-tetrahydrodipicolinate + NADH + H+ (R04198, EC 1.17.1.8). Catalysed by 4-hydroxy-tetrahydrodipicolinate reductase: LBFF_0907. Alternatively: 2,3,4,5-Tetrahydrodipicolinate + NADP+ + H2O <=> (2S,4S)-4-Hydroxy-2,3,4,5-tetrahydrodipicolinate + NADPH + H+ (R04199, EC 1.17.1.8). Catalysed by 4-hydroxy-tetrahydrodipicolinate reductase: LBFF_0907.
5) 2,3,4,5-Tetrahydrodipicolinate => N-Acetyl-L-2-amino-6-oxopimelate. 2,3,4,5-Tetrahydrodipicolinate + Acetyl-CoA + H2O <=> N-Acetyl-L-2-amino-6-oxopimelate + CoA (R04364, EC 2.3.1.89). Catalysed by tetrahydrodipicolinate N-acetyltransferase: LBFF_0904.
6) N-Acetyl-L-2-amino-6-oxopimelate => N6-Acetyl-LL-2,6-diaminoheptanedioate. N6-Acetyl-LL-2,6-diaminoheptanedioate + 2-Oxoglutarate <=> N-Acetyl-L-2-amino-6-oxopimelate + L-Glutamate (R04467, EC 2.6.1.-). Catalysed by aminotransferase: LBFF_0908, LBFF_0032, LBFF_0141.
7) N6-Acetyl-LL-2,6-diaminoheptanedioate <=> LL-2,6-Diaminoheptanedioate. N6-Acetyl-LL-2,6-diaminoheptanedioate + H2O <=> Acetate + LL-2,6-Diaminoheptanedioate (R02733, EC 3.5.1.47). Catalysed by N-acetyldiaminopimelate deacetylase: LBFF_0905.
8) LL-2,6-Diaminoheptanedioate <=> meso-2,6-Diaminoheptanedioate (R02735, EC 5.1.1.7). Catalysed by diaminopimelate epimerase: dapF (LBFF_0901).
9) meso-2,6-Diaminoheptanedioate => L-Lysine. meso-2,6-Diaminoheptanedioate <=> L-Lysine + CO2 (R00451, EC 4.1.1.20). Catalysed by diaminopimelate decarboxylase: LBFF_0903.

Lysine biosynthesis, succinyl-DAP pathway, aspartate => lysine (module M00016, partly present):
1) L-Aspartate => 4-Phospho-L-aspartate. Reaction R00480 (LBFF_0902), as in step 1 of module M00525.
2) 4-Phospho-L-aspartate => L-Aspartate 4-semialdehyde. Reaction R02291 (LBFF_0909), as in step 2 of module M00525.
3) L-Aspartate 4-semialdehyde => (2S,4S)-4-Hydroxy-2,3,4,5-tetrahydrodipicolinate. Reaction R10147 (LBFF_0906), as in step 3 of module M00525.
4) (2S,4S)-4-Hydroxy-2,3,4,5-tetrahydrodipicolinate => 2,3,4,5-Tetrahydrodipicolinate. Reaction R04198 (LBFF_0907), as in step 4 of module M00525. Alternatively: Reaction R04199 (LBFF_0907), as in step 4 of module M00525.
5) 2,3,4,5-Tetrahydrodipicolinate => N-Succinyl-2-L-amino-6-oxoheptanedioate. Reaction R04365. No gene is listed for this step.
6) N-Succinyl-2-L-amino-6-oxoheptanedioate <=> N-Succinyl-LL-2,6-diaminoheptanedioate. N-Succinyl-LL-2,6-diaminoheptanedioate + 2-Oxoglutarate <=> N-Succinyl-2-L-amino-6-oxoheptanedioate + L-Glutamate (R04475, EC 2.6.1.17). Catalysed by acetylornithine/N-succinyldiaminopimelate aminotransferase: LBFF_0732.
7) N-Succinyl-LL-2,6-diaminoheptanedioate => LL-2,6-Diaminoheptanedioate. N-Succinyl-LL-2,6-diaminoheptanedioate + H2O <=> Succinate + LL-2,6-Diaminoheptanedioate (R02734, EC 3.5.1.18). Catalysed by succinyl-diaminopimelate desuccinylase: LBFF_0830, LBFF_1117, LBFF_0057.
8) LL-2,6-Diaminoheptanedioate <=> meso-2,6-Diaminoheptanedioate. Reaction R02735 (dapF), as in step 8 of module M00525.
9) meso-2,6-Diaminoheptanedioate => L-Lysine. Reaction R00451 (LBFF_0903), as in step 9 of module M00525.

Further reactions:
  2-Oxoadipate <=> L-2-Aminoadipate. L-2-Aminoadipate + 2-Oxoglutarate <=> 2-Oxoadipate + L-Glutamate (R01939, EC 2.6.1.39). Catalysed by 2-aminoadipate transaminase: LBFF_1107.
  meso-2,6-Diaminoheptanedioate => UDP-N-acetylmuramoyl-L-alanyl-gamma-D-glutamyl-meso-2,6-diaminopimelate. ATP + UDP-N-acetylmuramoyl-L-alanyl-D-glutamate + meso-2,6-Diaminoheptanedioate <=> ADP + Orthophosphate + UDP-N-acetylmuramoyl-L-alanyl-gamma-D-glutamyl-meso-2,6-diaminopimelate (R02788, EC 6.3.2.13). Catalysed by UDP-N-acetylmuramoyl-L-alanyl-D-glutamate--2,6-diaminopimelate ligase: murE (LBFF_2026).
  UDP-N-acetylmuramoyl-L-alanyl-gamma-D-glutamyl-meso-2,6-diaminopimelate => UDP-N-acetylmuramoyl-L-alanyl-D-glutamyl-6-carboxy-L-lysyl-D-alanyl-D-alanine. ATP + UDP-N-acetylmuramoyl-L-alanyl-gamma-D-glutamyl-meso-2,6-diaminopimelate + D-Alanyl-D-alanine <=> ADP + Orthophosphate + UDP-N-acetylmuramoyl-L-alanyl-D-glutamyl-6-carboxy-L-lysyl-D-alanyl-D-alanine (R04617, EC 6.3.2.10). Catalysed by UDP-N-acetylmuramoyl-tripeptide--D-alanyl-D-alanine ligase: LBFF_0229.
  L-Homoserine <=> L-Aspartate 4-semialdehyde. L-Homoserine + NAD+ <=> L-Aspartate 4-semialdehyde + NADH + H+ (R01773, EC 1.1.1.3). Catalysed by homoserine dehydrogenase: LBFF_1262, LBFF_0868.
  L-Homoserine <=> L-Aspartate 4-semialdehyde. L-Homoserine + NADP+ <=> L-Aspartate 4-semialdehyde + NADPH + H+ (R01775, EC 1.1.1.3). Catalysed by homoserine dehydrogenase: LBFF_1262, LBFF_0868.

Modules complete in this genome:
  Lysine biosynthesis, acetyl-DAP pathway, aspartate => lysine (M00525)
